# D-Amino acid metabolism - Thalassolituus hydrocarboniclasticus
KEGG pathway twan00470
Organism: Thalassolituus hydrocarboniclasticus (Prokaryotes > Bacteria > other Gammaproteobacteria > Thalassolituus)
Derived from the reference map by orthology, which does not show that the pathway is active here.
Only part of this genome's gene assignments is listed here.
Class: Metabolism > Metabolism of other amino acids

[Reactions]
  L-Alanine <=> D-Alanine (R00401, EC 5.1.1.1). Catalysed by alanine racemase: alr (HUF19_02195).
  D-Alanine => D-Alanyl-D-alanine. ATP + 2 D-Alanine <=> ADP + Orthophosphate + D-Alanyl-D-alanine (R01150, EC 6.3.2.4). Catalysed by D-alanine-D-alanine ligase: HUF19_04750.
  D-Glutamate => UDP-N-acetylmuramoyl-L-alanyl-D-glutamate. ATP + UDP-N-acetylmuramoyl-L-alanine + D-Glutamate <=> ADP + Orthophosphate + UDP-N-acetylmuramoyl-L-alanyl-D-glutamate (R02783, EC 6.3.2.9). Catalysed by UDP-N-acetylmuramoylalanine--D-glutamate ligase: HUF19_04730.
  L-Glutamate <=> D-Glutamate (R00260, EC 5.1.1.3). Catalysed by glutamate racemase: HUF19_10105.
  LL-2,6-Diaminoheptanedioate <=> meso-2,6-Diaminoheptanedioate (R02735, EC 5.1.1.7). Catalysed by diaminopimelate epimerase: dapF (HUF19_17120).
  meso-2,6-Diaminoheptanedioate => L-Lysine. meso-2,6-Diaminoheptanedioate <=> L-Lysine + CO2 (R00451, EC 4.1.1.20). Catalysed by diaminopimelate decarboxylase: lysA (HUF19_17125).
